N-acetylneuraminate degradation in Catharus ustulatus

Class: Amino-sugar metabolism. Proteins placed by automatic annotation (unreviewed entries).

Sub-pathway: D-fructose 6-phosphate from N-acetylneuraminate
Step 4 of 5: N-acetylglucosamine-6-phosphate deacetylase (EC 3.5.1.25). Genes: AMDHD2 (A0A8C3V0H9)
  N-acetyl-D-glucosamine 6-phosphate + H2O = D-glucosamine 6-phosphate + acetate [RHEA:22936]
